A KEGG organism pathway
Organism: Runella rosea (Prokaryotes > Bacteria > Bacteroidota > Runella)
Projected from a reference pathway through KEGG orthologs, so not all of it need apply to this organism.

Reaction sequence 1 (genes listed for only part of it)
1. Malonyl-[acyl-carrier protein] => Malonyl-[acp] methyl ester. Reaction R09543. No gene is listed for this step.
2. Malonyl-[acp] methyl ester => 3-Ketoglutaryl-[acp] methyl ester. Malonyl-[acp] methyl ester + Malonyl-[acyl-carrier protein] <=> 3-Ketoglutaryl-[acp] methyl ester + CO2 + Acyl-carrier protein (R10115, EC 2.3.1.179). Catalysed by 3-oxoacyl-[acyl-carrier-protein] synthase II: fabF (DR864_21825).
3. 3-Ketoglutaryl-[acp] methyl ester => 3-Hydroxyglutaryl-[acp] methyl ester. 3-Ketoglutaryl-[acp] methyl ester + NADPH + H+ <=> 3-Hydroxyglutaryl-[acp] methyl ester + NADP+ (R10116, EC 1.1.1.100). Catalysed by 3-oxoacyl-[acyl-carrier protein] reductase: DR864_02275, DR864_15920, DR864_20030.
4. 3-Hydroxyglutaryl-[acp] methyl ester => Enoylglutaryl-[acp] methyl ester. Reaction R10117. No gene is listed for this step.
5. Enoylglutaryl-[acp] methyl ester => Glutaryl-[acp] methyl ester. Enoylglutaryl-[acp] methyl ester + NADPH + H+ <=> Glutaryl-[acp] methyl ester + NADP+ (R10118, EC 1.3.1.10). Catalysed by enoyl-[acyl-carrier protein] reductase I: DR864_27950.
6. Glutaryl-[acp] methyl ester => 3-Ketopimeloyl-[acp] methyl ester. Glutaryl-[acp] methyl ester + Malonyl-[acyl-carrier protein] <=> 3-Ketopimeloyl-[acp] methyl ester + CO2 + Acyl-carrier protein (R10119, EC 2.3.1.179). Catalysed by 3-oxoacyl-[acyl-carrier-protein] synthase II: fabF.
7. 3-Ketopimeloyl-[acp] methyl ester => 3-Hydroxypimeloyl-[acp] methyl ester. 3-Ketopimeloyl-[acp] methyl ester + NADPH + H+ <=> 3-Hydroxypimeloyl-[acp] methyl ester + NADP+ (R10120, EC 1.1.1.100). Catalysed by 3-oxoacyl-[acyl-carrier protein] reductase: DR864_02275, DR864_15920, DR864_20030.
8. 3-Hydroxypimeloyl-[acp] methyl ester => Enoylpimeloyl-[acp] methyl ester. Reaction R10121. No gene is listed for this step.
9. Enoylpimeloyl-[acp] methyl ester => Pimeloyl-[acyl-carrier protein] methyl ester. Enoylpimeloyl-[acp] methyl ester + NADPH + H+ <=> Pimeloyl-[acyl-carrier protein] methyl ester + NADP+ (R10122, EC 1.3.1.10). Catalysed by enoyl-[acyl-carrier protein] reductase I: DR864_27950.
10. Pimeloyl-[acyl-carrier protein] methyl ester => Pimeloyl-[acyl-carrier protein]. Reaction R09725. No gene is listed for this step.

Reaction sequence 2 (genes listed for only part of it)
1. Pimeloyl-[acyl-carrier protein] => 8-Amino-7-oxononanoate. Pimeloyl-[acyl-carrier protein] + L-Alanine <=> 8-Amino-7-oxononanoate + Acyl-carrier protein + CO2 (R10124, EC 2.3.1.47). Catalysed by 8-amino-7-oxononanoate synthase: DR864_13960.
2. New starting compound: Pimeloyl-CoA => 8-Amino-7-oxononanoate. Pimeloyl-CoA + L-Alanine <=> 8-Amino-7-oxononanoate + CoA + CO2 (R03210, EC 2.3.1.47). Catalysed by 8-amino-7-oxononanoate synthase: DR864_13960.
3. 8-Amino-7-oxononanoate => 7,8-Diaminononanoate. Reaction R03231. No gene is listed for this step.
4. 7,8-Diaminononanoate => Dethiobiotin. Reaction R03182. No gene is listed for this step.
5. Dethiobiotin => Biotin. Dethiobiotin + Sulfur donor + 2 S-Adenosyl-L-methionine + 2 e- + 2 H+ <=> Biotin + 2 L-Methionine + 2 5'-Deoxyadenosine (R01078, EC 2.8.1.6). Catalysed by biotin synthase: bioB (DR864_19110).

Further reactions
  Biotin => Biotinyl-5'-AMP. ATP + Biotin <=> Diphosphate + Biotinyl-5'-AMP (R01074, EC 6.3.4.15). Catalysed by BirA family transcriptional regulator, biotin operon repressor / biotin---[acetyl-CoA-carboxylase] ligase: DR864_09920.
  Biotinyl-5'-AMP => Holo-[carboxylase]. Biotinyl-5'-AMP + Apo-[carboxylase] <=> AMP + Holo-[carboxylase] (R05145, EC 6.3.4.15). Catalysed by BirA family transcriptional regulator, biotin operon repressor / biotin---[acetyl-CoA-carboxylase] ligase: DR864_09920.

The pathway described above: Biotin metabolism - Runella rosea
KEGG pathway run00780
Class: Metabolism > Metabolism of cofactors and vitamins

Biotin (vitamin H or vitamin B7) is the essential cofactor of biotin-dependent carboxylases, such as pyruvate carboxylase and acetyl-CoA carboxylase. Mammals cannot synthesize biotin, while in bacteria, fungi, and plants it is synthesized from pimelate thioester through different pathways. In E. coli and many organisms, pimelate thioester is derived from malonyl-ACP. The pathway starts with the methylation to malonyl-ACP methyl ester, followed by the fatty acid chain elongation cycle to form pimeloyl-ACP methyl ester, which is then demethylated to form pimeloyl-ACP. Pimeloyl-ACP is converted to biotin through the final four steps in the biotin bicyclic ring assembly, which are conserved among biotin-producing organisms. In B. subtilis, biotin is derived from pimeloyl-ACP formed by oxidative cleavage of long-chain acyl-ACPs. Some bacteria synthesize biotin from pimeloyl-CoA derived from pimelate. Biotin is covalently attached to biotin-dependent carboxylase by biotin protein ligase, also known as holocarboxylase synthase in mammals, to form an active holocarboxylase. After degradation of the biotinylated carboxylase into biocytin, it is further degraded by biotinidase to release free biotin, which is recycled in holocarboxylase synthesis. Biotin is catabolized by beta-oxidation of the valeric acid side chain or oxidation of sulfur in the heterocyclic ring.
